One subsystem of AGORA2 Atopobium parvulum DSM 20469, a genome-scale metabolic model of Atopobium parvulum DSM 20469, version 2.01: 18 reactions and 2 genes.

1. Hydrolysis of L-alanyl-L-aspartate, EC 3.4.11.23
   L-alanyl-L-aspartate + H2O ⇌ L-alanine + L-aspartate  (cytosol)
   Genes: g.1956.peg.648 or g.1956.peg.541

2. Hydrolysis of L-alanyl-L-glutamine, EC 3.4.11.23
   L-alanyl-L-glutamine + H2O ⇌ L-alanine + L-glutamine  (cytosol)
   Genes: g.1956.peg.648 or g.1956.peg.541

3. Hydrolysis of L-alanyl-L-glutamate, EC 3.4.11.23
   L-alanyl-L-glutamate + H2O ⇌ L-alanine + L-glutamate  (cytosol)
   Genes: g.1956.peg.648 or g.1956.peg.541

4. Hydrolysis of L-alanylglycine, EC 3.4.11.23
   L-alanylglycine + H2O ⇌ L-alanine + Glycine  (cytosol)
   Genes: g.1956.peg.648 or g.1956.peg.541

5. Hydrolysis of L-alanyl-L-histidine, EC 3.4.11.23
   L-alanyl-L-histidine + H2O ⇌ L-alanine + L-histidine  (cytosol)
   Genes: g.1956.peg.648 or g.1956.peg.541

6. Hydrolysis of L-alanyl-L-leucine, EC 3.4.11.23
   L-alanyl-L-leucine + H2O ⇌ L-alanine + L-leucine  (cytosol)
   Genes: g.1956.peg.648 or g.1956.peg.541

7. Hydrolysis of L-alanyl-L-threonine, EC 3.4.11.23
   L-alanyl-L-threonine + H2O ⇌ L-alanine + L-threonine  (cytosol)
   Genes: g.1956.peg.648 or g.1956.peg.541

8. Hydrolysis of L-methionyl-L-alanine, EC 3.4.11.23
   H2O + L-methionyl-L-alanine ⇌ L-alanine + L-methionine  (cytosol)
   Genes: g.1956.peg.648 or g.1956.peg.541

9. Hydrolysis of Glycyl-L-methionine, EC 3.4.11.23
   Glycyl-L-methionine + H2O ⇌ Glycine + L-methionine  (cytosol)
   Genes: g.1956.peg.648 or g.1956.peg.541

10. Hydrolysis of Glycyl-L-asparagine, EC 3.4.11.23
   Glycyl-L-asparagine + H2O ⇌ L-asparagine + Glycine  (cytosol)
   Genes: g.1956.peg.648 or g.1956.peg.541

11. Hydrolysis of Glycyl-L-aspartate, EC 3.4.11.23
   Glycyl-L-aspartate + H2O ⇌ L-aspartate + Glycine  (cytosol)
   Genes: g.1956.peg.648 or g.1956.peg.541

12. Hydrolysis of Glycyl-L-glutamine, EC 3.4.11.23
   Glycyl-L-glutamine + H2O ⇌ L-glutamine + Glycine  (cytosol)
   Genes: g.1956.peg.648 or g.1956.peg.541

13. Hydrolysis of Glycyl-L-glutamate, EC 3.4.11.23
   Glycyl-L-glutamate + H2O ⇌ L-glutamate + Glycine  (cytosol)
   Genes: g.1956.peg.648 or g.1956.peg.541

14. Hydrolysis of Glycylleucine, EC 3.4.11.2
   Glycylleucine + H2O ⇌ Glycine + L-leucine  (cytosol)
   Genes: g.1956.peg.648 or g.1956.peg.541

15. Hydrolysis of Glycylphenylalanine, EC 3.4.11.2
   Glycylphenylalanine + H2O ⇌ Glycine + L-phenylalanine  (cytosol)
   Genes: g.1956.peg.648 or g.1956.peg.541

16. Hydrolysis of Prolylglycine, EC 3.4.13.18
   Glycylproline + H2O ⇌ Glycine + L-proline  (cytosol)
   Genes: g.1956.peg.648 or g.1956.peg.541

17. Hydrolysis of Glycyl-L-tyrosine, EC 3.4.11.23
   Glycyl-L-tyrosine + H2O ⇌ Glycine + L-tyrosine  (cytosol)
   Genes: g.1956.peg.648 or g.1956.peg.541

18. Gly-Cys aminopeptidase
   Gly-Cys + H2O → L-cysteine + Glycine  (cytosol)
   Genes: g.1956.peg.648 or g.1956.peg.541

Subsystem: Peptide metabolism